UDP-alpha-D-xylose biosynthesis in Stenomitos frigidus ULC18

Class: Nucleotide-sugar biosynthesis. Proteins placed by automatic annotation (unreviewed entries).

Other members. Genes: C7B82_11770 (A0A2T1E971)
